# Propanoate metabolism - Oceanobacillus iheyensis
KEGG pathway oih00640
Organism: Oceanobacillus iheyensis (Prokaryotes > Bacteria > Bacilli > Oceanobacillus)
Derived from the reference map by orthology, which does not show that the pathway is active here.
Class: Metabolism > Carbohydrate metabolism

Reactions:
Propanoyl-CoA <=> Propenoyl-CoA. Electron-transferring flavoprotein + Propanoyl-CoA <=> Reduced electron-transferring flavoprotein + Propenoyl-CoA (R04432, EC 1.3.8.1). Catalysed by butyryl-CoA dehydrogenase: OB1695, acdA (OB3010).
3-Oxopropanoate => Acetyl-CoA. 3-Oxopropanoate + CoA + NAD+ <=> Acetyl-CoA + CO2 + NADH + H+ (R00705, EC 1.2.1.18, 1.2.1.27). Catalysed by malonate-semialdehyde dehydrogenase (acetylating) / methylmalonate-semialdehyde dehydrogenase: OB2736, OB0816.
3-Oxopropanoate => Acetyl-CoA. 3-Oxopropanoate + CoA + NADP+ <=> Acetyl-CoA + CO2 + NADPH + H+ (R00706, EC 1.2.1.18). Catalysed by malonate-semialdehyde dehydrogenase (acetylating) / methylmalonate-semialdehyde dehydrogenase: OB2736, OB0816.
(S)-Methylmalonyl-CoA <=> (R)-Methylmalonyl-CoA. (R)-Methylmalonyl-CoA <=> (S)-Methylmalonyl-CoA (R02765, EC 5.1.99.1). Catalysed by methylmalonyl-CoA/ethylmalonyl-CoA epimerase: OB1861.
2-Methylcitrate => (Z)-But-2-ene-1,2,3-tricarboxylate. 2-Methylcitrate <=> (Z)-But-2-ene-1,2,3-tricarboxylate + H2O (R04424, EC 4.2.1.79). Catalysed by 2-methylcitrate dehydratase: OB2268.
(2S,3R)-3-Hydroxybutane-1,2,3-tricarboxylate <=> Succinate. (2S,3R)-3-Hydroxybutane-1,2,3-tricarboxylate <=> Pyruvate + Succinate (R00409, EC 4.1.3.30). Catalysed by methylisocitrate lyase: OB2267.
Propanoyl-CoA <=> Propionyladenylate. Propionyladenylate + CoA <=> AMP + Propanoyl-CoA (R00926, EC 6.2.1.1). Catalysed by acetyl-CoA synthetase: OB0022, OB2643.
Propionyladenylate <=> Propanoate. ATP + Propanoate <=> Diphosphate + Propionyladenylate (R01354, EC 6.2.1.1). Catalysed by acetyl-CoA synthetase: OB0022, OB2643.
Propanoyl phosphate <=> Propanoyl-CoA. Propanoyl-CoA + Orthophosphate <=> Propanoyl phosphate + CoA (R00921, EC 2.3.1.8). Catalysed by phosphate acetyltransferase: OB3022.
Thiamin diphosphate + 2-Oxobutanoate => 2-(alpha-Hydroxypropyl)thiamine diphosphate. 2-Oxobutanoate + Thiamin diphosphate <=> 2-(alpha-Hydroxypropyl)thiamine diphosphate + CO2 (R10996, EC 1.2.4.4). Catalysed by 2-oxoisovalerate dehydrogenase E1 component subunit alpha: OB1866, OB2877; 2-oxoisovalerate dehydrogenase E1 component subunit beta: OB1865, OB2876.
2-(alpha-Hydroxypropyl)thiamine diphosphate + Enzyme N6-(lipoyl)lysine <=> Enzyme N6-(S-propyldihydrolipoyl)lysine + Thiamin diphosphate (R10997, EC 1.2.4.4). Catalysed by 2-oxoisovalerate dehydrogenase E1 component subunit alpha: OB1866, OB2877; 2-oxoisovalerate dehydrogenase E1 component subunit beta: OB1865, OB2876.
Enzyme N6-(S-propyldihydrolipoyl)lysine => Enzyme N6-(dihydrolipoyl)lysine + Propanoyl-CoA. Propanoyl-CoA + Enzyme N6-(dihydrolipoyl)lysine <=> CoA + Enzyme N6-(S-propyldihydrolipoyl)lysine (R10998, EC 2.3.1.168). Catalysed by 2-oxoisovalerate dehydrogenase E2 component (dihydrolipoyl transacylase): OB1864, OB2875.
Enzyme N6-(dihydrolipoyl)lysine => Enzyme N6-(lipoyl)lysine. Enzyme N6-(dihydrolipoyl)lysine + NAD+ <=> Enzyme N6-(lipoyl)lysine + NADH + H+ (R07618, EC 1.8.1.4). Catalysed by dihydrolipoyl dehydrogenase: OB1867, pdhD (OB1415).
Propanoate <=> Propanoyl phosphate. ATP + Propanoate <=> ADP + Propanoyl phosphate (R01353, EC 2.7.2.1). Catalysed by acetate kinase: ackA (OB2191).
Propenoyl-CoA => Propanoyl-CoA. Propanoyl-CoA + NADP+ <=> Propenoyl-CoA + NADPH + H+ (R00919, EC 1.3.1.-). Catalysed by acrylyl-CoA reductase (NADPH): OB0868.
beta-Alanine <=> 3-Oxopropanoate. beta-Alanine + 2-Oxoglutarate <=> 3-Oxopropanoate + L-Glutamate (R00908, EC 2.6.1.19). Catalysed by 4-aminobutyrate aminotransferase: OB1261.
Acetyl-CoA => Malonyl-CoA. ATP + Acetyl-CoA + HCO3- <=> ADP + Orthophosphate + Malonyl-CoA (R00742, EC 6.4.1.2). Catalysed by acetyl-CoA carboxylase, biotin carboxylase subunit: accC (OB1885), OB1696; acetyl-CoA carboxylase carboxyl transferase subunit alpha: accA (OB2173); acetyl-CoA carboxylase carboxyl transferase subunit beta: OB2174; acetyl-CoA carboxylase biotin carboxyl carrier protein: accB (OB1886), OB1697.
(S)-Methylmalonate semialdehyde => Propanoyl-CoA. (S)-Methylmalonate semialdehyde + CoA + NAD+ <=> Propanoyl-CoA + CO2 + NADH + H+ (R00935, EC 1.2.1.27). Catalysed by malonate-semialdehyde dehydrogenase (acetylating) / methylmalonate-semialdehyde dehydrogenase: OB2736, OB0816.
Succinate <=> Succinyl-CoA. ATP + Succinate + CoA <=> ADP + Orthophosphate + Succinyl-CoA (R00405, EC 6.2.1.5). Catalysed by succinyl-CoA synthetase alpha subunit: sucD (OB1544); succinyl-CoA synthetase beta subunit: sucC (OB1543).
2-Hydroxybutanoic acid <=> 2-Oxobutanoate. 2-Hydroxybutanoic acid + NAD+ <=> 2-Oxobutanoate + NADH + H+ (R01000, EC 1.1.1.27). Catalysed by L-lactate dehydrogenase: OB3279.
Glycerone phosphate => Methylglyoxal. Glycerone phosphate <=> Methylglyoxal + Orthophosphate (R01016, EC 4.2.3.3). Catalysed by methylglyoxal synthase: OB1767.
Hydroxyacetone => Propane-1,2-diol. Propane-1,2-diol + NAD+ <=> Hydroxyacetone + NADH + H+ (R10717, EC 1.1.1.6). Catalysed by glycerol dehydrogenase: OB0323.
(S)-Lactaldehyde <=> Methylglyoxal. (S)-Lactaldehyde + NADP+ <=> Methylglyoxal + NADPH + H+ (R02260, EC 1.1.1.283). Catalysed by methylglyoxal/glyoxal reductase: OB2664.
(S)-Lactaldehyde <=> Methylglyoxal. (S)-Lactaldehyde + NAD+ <=> Methylglyoxal + NADH + H+ (R10715, EC 1.1.1.6). Catalysed by glycerol dehydrogenase: OB0323.

Modules complete in this genome:
Methylcitrate cycle (M00982)
